A KEGG organism pathway
Organism: Eulemur rufifrons (Bennett's brown lemur) (Eukaryotes > Animals > Mammals > Primates)
Genes are placed on KEGG's reference pathway by orthology. The organism may not use every step.
Only part of this genome's gene assignments is listed here.

## Interactions and regulation (reference wiring, genes placed by orthology)
- Key: -> activation, -| inhibition, => induced expression, =| repressed expression, --- binding, -+- dissociation, ..> indirect effect, -/- lost interaction, ... state change.
- KL -| INSR; IRS1 group (IRS1, IRS2, IRS4, 138394606 [IRS3])
- INSR -> IRS1 group
- IRS1 group -> PIK3CA group (PIK3CA, PIK3CB, PIK3CD, PIK3R2, PIK3R1, 138390622 [PIK3R1_2_3])
- PIK3CA group -> Phosphatidylinositol-3,4,5-trisphosphate
- Phosphatidylinositol-3,4,5-trisphosphate -> AKT2/AKT3/AKT1
- AKT2/AKT3/AKT1 -> ADCY1 group (ADCY1, ADCY2, ADCY3, ADCY4, ADCY5, ADCY6, ADCY7, ADCY8, ADCY9)
- AKT2/AKT3/AKT1 -> MTOR/RPTOR/AKT1S1 (phosphorylation)
- AKT2/AKT3/AKT1 -| the complex of TSC2 + TSC1
- AKT2/AKT3/AKT1 -| FOXO1/FOXO3 (phosphorylation)
- ADCY1 group -> 3',5'-Cyclic AMP
- 3',5'-Cyclic AMP -> PRKACA/PRKACB
- PRKACA/PRKACB -| FOXO1/FOXO3 (phosphorylation)
- FOXO1/FOXO3 => SOD2; CAT; ATG5
- the complex of TSC2 + TSC1 -| RHEB
- RHEB -> MTOR/RPTOR/AKT1S1
- MTOR/RPTOR/AKT1S1 -> RPS6KB2/RPS6KB1 (phosphorylation)
- MTOR/RPTOR/AKT1S1 -| the complex of ULK1 + ATG13 + ATG101; EIF4EBP1 (phosphorylation)
- INS -> INSR
- IGF1 -> IGF1R
- IGF1R -> HRAS/KRAS/NRAS
- HRAS/KRAS/NRAS -> PIK3CA group
- KL -| IGF1R
- Sirolimus -> MTOR/RPTOR/AKT1S1
- ADIPOQ -> ADIPOR1/ADIPOR2
- ADIPOR1/ADIPOR2 -> APPL1
- APPL1 -> Calcium cation
- Calcium cation -> CAMKK2
- CAMKK2 -> PRKAA2 group (PRKAA2, PRKAA1, PRKAB2, PRKAB1, PRKAG2, PRKAG3, PRKAG1); CAMK4 (phosphorylation)
- PRKAA2 group -> the complex of TSC2 + TSC1 (phosphorylation)
- PRKAA2 group -> NAD+
- PRKAA2 group -| MTOR/RPTOR/AKT1S1
- PRKAA2 group -> FOXO1/FOXO3
- CAMK4 => PPARGC1A (indirect effect)
- Metformin -> PRKAA2 group (indirect effect)
- Metformin -| MTOR/RPTOR/AKT1S1 (indirect effect)
- AMP -> STK11 (indirect effect)
- STK11 -> PRKAA2 group (phosphorylation)
- TP53 => SESN3/SESN1/SESN2
- SESN3/SESN1/SESN2 -> PRKAA2 group

## Genes
- PIK3CA (138386476): phosphatidylinositol-4,5-bisphosphate 3-kinase catalytic subunit alpha/beta/delta [K00922; EC 2.7.1.153]
- PIK3CB (138386643): phosphatidylinositol-4,5-bisphosphate 3-kinase catalytic subunit alpha/beta/delta [K00922; EC 2.7.1.153]
- PIK3CD (138390436): phosphatidylinositol-4,5-bisphosphate 3-kinase catalytic subunit alpha/beta/delta [K00922; EC 2.7.1.153]
- BAX (138374713): apoptosis regulator BAX [K02159]
- NFKB1 (138394013): nuclear factor NF-kappa-B p105 subunit [K02580]
- PIK3R2 (138388382): phosphoinositide-3-kinase regulatory subunit alpha/beta/delta [K02649]
- 138390622: phosphoinositide-3-kinase regulatory subunit alpha/beta/delta [K02649]
- PIK3R1 (138398271): phosphoinositide-3-kinase regulatory subunit alpha/beta/delta [K02649]
- HRAS (138384729): GTPase HRas [K02833]
- CAT (138385245): catalase [K03781; EC 1.11.1.6]
- PRKACA (138389149): protein kinase A [K04345; EC 2.7.11.11]
- PRKACB (138389636): protein kinase A [K04345; EC 2.7.11.11]
- 138376966: cyclic AMP-dependent transcription factor ATF-4 [K04374]
- ATF4 (138396412): cyclic AMP-dependent transcription factor ATF-4 [K04374]
- ATF2 (138384994): cyclic AMP-dependent transcription factor ATF-2 [K04450]
- TP53 (138391902): tumor protein p53 [K04451]
- AKT2 (138374757): RAC serine/threonine-protein kinase [K04456; EC 2.7.11.1]
- AKT3 (138393399): RAC serine/threonine-protein kinase [K04456; EC 2.7.11.1]
- AKT1 (138396936): RAC serine/threonine-protein kinase [K04456; EC 2.7.11.1]
- INS (138385441): insulin [K04526]
- INSR (138390475): insulin receptor [K04527; EC 2.7.10.1]
- SOD2 (138395140): superoxide dismutase, Fe-Mn family [K04564; EC 1.15.1.1]
- RPS6KB2 (138384686): ribosomal protein S6 kinase beta [K04688; EC 2.7.11.1]
- RPS6KB1 (138392048): ribosomal protein S6 kinase beta [K04688; EC 2.7.11.1]
- RELA (138385332): transcription factor p65 [K04735]
- IGF1R (138381495): insulin-like growth factor 1 receptor [K05087; EC 2.7.10.1]
- IGF1 (138397492): insulin-like growth factor 1 [K05459]
- CAMK4 (138398291): calcium/calmodulin-dependent protein kinase IV [K05869; EC 2.7.11.17]
- CREB1 (138383111): cyclic AMP-responsive element-binding protein 1 [K05870]
- IRS2 (138382946): insulin receptor substrate 2 [K07187]
- PRKAA2 (138390661): 5'-AMP-activated protein kinase, catalytic alpha subunit [K07198; EC 2.7.11.31]
- PRKAA1 (138397851): 5'-AMP-activated protein kinase, catalytic alpha subunit [K07198; EC 2.7.11.31]
- PRKAB2 (138390071): 5'-AMP-activated protein kinase, regulatory beta subunit [K07199]
- PRKAB1 (138401438): 5'-AMP-activated protein kinase, regulatory beta subunit [K07199]
- PRKAG2 (138377205): 5'-AMP-activated protein kinase, regulatory gamma subunit [K07200]
- PRKAG3 (138382503): 5'-AMP-activated protein kinase, regulatory gamma subunit [K07200]
- PRKAG1 (138396374): 5'-AMP-activated protein kinase, regulatory gamma subunit [K07200]
- FOXO1 (138382987): forkhead box protein O1 [K07201]
- PPARGC1A (138400168): alpha peroxisome proliferator-activated receptor gamma coactivator 1-alpha [K07202]
- MTOR (138390449): serine/threonine-protein kinase mTOR [K07203; EC 2.7.11.1]
- RPTOR (138392266): regulatory associated protein of mTOR [K07204]
- EIF4EBP1 (138393787): eukaryotic translation initiation factor 4E binding protein 1 [K07205]
- TSC1 (138388540): tuberous sclerosis 1 [K07206]
- TSC2 (138394746): tuberous sclerosis 2 [K07207]
- RHEB (138376899): Ras homolog enriched in brain [K07208]
- ADIPOQ (138386415): adiponectin [K07296]
- ADIPOR1 (138375838): adiponectin receptor [K07297]
- ADIPOR2 (138397530): adiponectin receptor [K07297]
- STK11 (138391361): serine/threonine-protein kinase 11 [K07298; EC 2.7.11.1]
- CAMKK2 (138401783): calcium/calmodulin-dependent protein kinase kinase 2 [K07359; EC 2.7.11.17]
- KRAS (138397627): GTPase KRas [K07827]
- NRAS (138390105): GTPase NRas [K07828]
- ADCY1 (138377443): adenylate cyclase 1 [K08041; EC 4.6.1.1]
- ADCY2 (138397966): adenylate cyclase 2 [K08042; EC 4.6.1.1]
- ADCY3 (138400210): adenylate cyclase 3 [K08043; EC 4.6.1.1]
- ADCY4 (138394354): adenylate cyclase 4 [K08044; EC 4.6.1.1]
- ADCY5 (138387925): adenylate cyclase 5 [K08045; EC 4.6.1.1]
- ADCY6 (138397209): adenylate cyclase 6 [K08046; EC 4.6.1.1]
- ADCY7 (138373719): adenylate cyclase 7 [K08047; EC 4.6.1.1]
- ADCY8 (138381628): adenylate cyclase 8 [K08048; EC 4.6.1.1]
- ADCY9 (138394715): adenylate cyclase 9 [K08049; EC 4.6.1.1]
- ATG13 (138385258): autophagy-related protein 13 [K08331]
- ATG5 (138395085): autophagy-related protein 5 [K08339]
- PPARG (138392975): peroxisome proliferator-activated receptor gamma [K08530]
- APPL1 (138386948): DCC-interacting protein 13 alpha [K08733]
- CREB5 (138377257): cyclic AMP-responsive element-binding protein 5 [K09047]
- CREB3L2 (138376804): cyclic AMP-responsive element-binding protein 3 [K09048]
- CREB3L1 (138384372): cyclic AMP-responsive element-binding protein 3 [K09048]
- CREB3 (138388413): cyclic AMP-responsive element-binding protein 3 [K09048]
- CREB3L4 (138389956): cyclic AMP-responsive element-binding protein 3 [K09048]
- CREB3L3 (138390745): cyclic AMP-responsive element-binding protein 3 [K09048]
- ATF6B (138395188): cyclic AMP-dependent transcription factor ATF-6 beta [K09049]
- FOXO3 (138395530): forkhead box protein O3 [K09408]
- SESN3 (138383907): sestrin 1/3 [K10141]
- SESN1 (138395087): sestrin 1/3 [K10141]
- KL (138382761): klotho [K14756; EC 3.2.1.31]
- IRS1 (138387509): insulin receptor substrate 1 [K16172]
- AKT1S1 (138374773): proline-rich AKT1 substrate 1 [K16184]
- 138394606: insulin receptor substrate 3 [K17445]
- IRS4 (138379101): insulin receptor substrate 4 [K17446]
- ATG101 (138396601): autophagy-related protein 101 [K19730]
- SESN2 (138389292): sestrin 2 [K20394]
- ULK1 (138401796): serine/threonine-protein kinase ULK1 [K21357; EC 2.7.11.1]

The pathway described above: Longevity regulating pathway - Eulemur rufifrons (Bennett's brown lemur)
KEGG pathway eruf04211
Class: Organismal Systems > Aging

Regulation of longevity depends on genetic and environmental factors. Caloric restriction (CR), that is limiting food intake, is recognized in mammals as the best characterized and most reproducible strategy for extending lifespan. Four pathways have been implicated in mediating the CR effect. These are the insulin like growth factor (IGF-1)/insulin signaling pathway, the sirtuin pathway, the adenosine monophosphate (AMP) activated protein kinase (AMPK) pathway and the target of rapamycin (TOR) pathway. The collective response of these pathways to CR is believed to promote cellular fitness and ultimately longevity via activation of autophagy, stress defense mechanisms, and survival pathways while attenuating proinflammatory mediators and cellular growth. Furthermore, there is evidence supporting that life span extension can be achieved with pharmacologic agents that mimic the effects of caloric restriction, such as rapamycin, via mTOR signaling blockade, resveratrol, by activating SIRT1 activity, and metformin, which seems to be a robust stimulator of AMPK activity. As an aging suppressor, Klotho is an important molecule in aging processes and its overexpression results in longevity.
